Organism: Podargus strigoides. Proteins placed by automatic annotation (unreviewed entries).

Member: NAD(P)H oxidase (H2O2-forming) (EC 1.6.3.1). Genes: Duox2 (PODSTR_R11057, A0A7L4H370)
  NADPH + O2 + H(+) = H2O2 + NADP(+) [RHEA:11260]
  NADH + O2 + H(+) = H2O2 + NAD(+) [RHEA:11264]
Member: iodide peroxidase (EC 1.11.1.8). Genes: Tpo (PODSTR_R01251, A0A7L4H0T1)
  [thyroglobulin]-3-iodo-L-tyrosine + [thyroglobulin]-3,5-diiodo-L-tyrosine + H2O2 = [thyroglobulin]-3,3',5-triiodo-L-thyronine + [thyroglobulin]-dehydroalanine + 2 H2O [RHEA:48968]
  2 iodide + H2O2 + 2 H(+) = diiodine + 2 H2O [RHEA:23336]
  2 [thyroglobulin]-3,5-diiodo-L-tyrosine + H2O2 = [thyroglobulin]-L-thyroxine + [thyroglobulin]-dehydroalanine + 2 H2O [RHEA:48964]
  [thyroglobulin]-L-tyrosine + iodide + H2O2 + H(+) = [thyroglobulin]-3-iodo-L-tyrosine + 2 H2O [RHEA:48956]
  [thyroglobulin]-3-iodo-L-tyrosine + iodide + H2O2 + H(+) = [thyroglobulin]-3,5-diiodo-L-tyrosine + 2 H2O [RHEA:48960]

Pathway: thyroid hormone biosynthesis (hormone biosynthesis) in Podargus strigoides.
